Tryptophan metabolism in Pelotomaculum thermopropionicum (strain DSM 13744 / JCM 10971 / SI)
Subsystem of Path2Models BMID000000141102, a genome-scale metabolic model of Pelotomaculum thermopropionicum (strain DSM 13744 / JCM 10971 / SI). It holds 3 reactions and 3 genes.
The model assigns no subsystems; reactions are grouped by the KEGG pathway of their KEGG reaction, so a group may be only a fragment of its pathway. Arrows are two-way because the pipeline did not curate directions.

1. Acetyl-CoA:acetyl-CoA C-acetyltransferase, EC 2.3.1.16, 2.3.1.9
   CoA + acetoacetyl-CoA(4-) <=> 2 acetyl-CoA(4-)  (intracellular)
   Genes: PTH_0270
   KEGG R00238

2. (S)-3-Hydroxybutanoyl-CoA:NAD+ oxidoreductase, EC 1.1.1.157, 1.1.1.211, 1.1.1.35
   H(+) + NADH(2-) + acetoacetyl-CoA(4-) <=> (S)-3-hydroxybutanoyl-CoA(4-) + NAD(+)  (intracellular)
   Genes: PTH_0272
   KEGG R01975

3. (S)-3-Hydroxybutanoyl-CoA hydro-lyase, EC 4.2.1.-, 4.2.1.116, 4.2.1.17, 4.2.1.55
   H2O + crotonoyl-CoA(4-) <=> (S)-3-hydroxybutanoyl-CoA(4-)  (intracellular)
   Genes: PTH_0515
   KEGG R03026

Genes: PTH_0270, PTH_0272, PTH_0515